Galactose metabolism in Caenimonas sedimenti

Class: Carbohydrate metabolism. Proteins placed by automatic annotation (unreviewed entries).

Member: UDP-glucose 4-epimerase (EC 5.1.3.2). Genes: galE (FN976_23275, A0A562ZHX9), galE (FN976_06160, A0A562ZV79)
  UDP-alpha-D-glucose = UDP-alpha-D-galactose [RHEA:22168]
